Organism: Zea mays CML277
Source: MaizeGDB_E2P2_CML277 E2P2 pathway table (computationally predicted pathway/genome database)

Reaction steps:
1. S-methyl-5'-thioadenosine + H2O => 5-(methylsulfanyl)-D-ribose + adenine (EC 3.2.2.9, 3.2.2.16)
   enzyme: adenosylhomocysteine nucleosidase, encoded by Zm00024ab037210, Zm00024ab121100, Zm00024ab177990, Zm00024ab387360
2. ATP + 5-(methylsulfanyl)-D-ribose => H+ + ADP + S-methyl-5-thio-α-D-ribose 1-phosphate (EC 2.7.1.100)
   enzyme: S-methyl-5-thioribose kinase, encoded by Zm00024ab443850

Genes (5): Zm00024ab037210, Zm00024ab121100, Zm00024ab177990, Zm00024ab387360, Zm00024ab443850

The pathway described above is: S-methyl-5'-thioadenosine degradation I

Identifier: PWY-6754
Pathway class: S-methyl-5'-thioadenosine Degradation
Part of: L-methionine salvage cycle II (plants)
Linked pathways: S-methyl-5'-thioadenosine -> spermine biosynthesis -> spermidine biosynthesis I
Evidence in the reference record: experimental
References: PMID 15557090

Summary (from the reference record of this pathway):
General Background S-methyl-5'-thioadenosine (MTA) is a side product in the biosynthesis of several important compounds. An important case is polyamine synthesis, where L-methionine is consumed through the utilization of S-adenosyl-L-methionine (SAM) in a reaction that releases MTA (see the pathway superpathway of polyamine biosynthesis II). MTA is a strong inhibitor of polyamine biosynthesis and transmethylation reactions, and its concentration needs to be tightly regulated. Another example is found in the pathogen Pseudomonas aeruginosa, where MTA is a by product in the synthesis of the autoinducer compounds PAI-1 and PAI-2 (see autoinducer AI-1 biosynthesis). To ensure that the pathways that produce MTA as a byproduct are not blocked, the organism must remove this compound. The most common way of achieving it is through the methionine salvage pathway, in which MTA is recycled through a series of reactions back to AMP and L-methionine. While the methionine salvage pathway is widely conserved, its initial steps, converting MTA to S-methyl-5-thio-α-D-ribose 1-phosphate, differ among microorganisms and plants (such as the bacteria Klebsiella pneumoniae [PMID 8694776] and Bacillus subtilis [PMID 12022921]), protozoans (such as Giardia intestinalis and Plasmodium falciparum [PMID 2854458]) and mammalian cells. The different routes employed by these organisms are described in the different pathways under S-methyl-5'-thioadenosine Degradation. About This Pathway This pathway is found mostly in bacteria and plants. In it MTA is degraded to S-methyl-5-thio-α-D-ribose 1-phosphate (MTRP) in two steps; MTA is initially cleaved to adenine and S-methyl-5-thio-D-ribose (MTR) by 5'-methylthioadenosine nucleosidase, followed by phosphorylation of MTR to MTRP by 5'-methylthioribose kinase.
